Organism: Populus trichocarpa
Source: MapMan bin assignment (PLAZA 5.0)

Genes assigned to this bin (2):
- LOC18098700 (rab escort protein 1)
- Potri.005G030000

MapMan bin: Vesicle trafficking > post-Golgi trafficking > vesicle tethering > RAB-GTPase membrane association > RAB-GTPase geranylgeranyltransferase (RGT) complex > accessory subunit
Identifier: 22.3.4.4.1.3
Parent bin: Vesicle trafficking > post-Golgi trafficking > vesicle tethering > RAB-GTPase membrane association > RAB-GTPase geranylgeranyltransferase (RGT) complex
